NAD(+) biosynthesis in Oceanospirillum linum

Class: Cofactor biosynthesis. Proteins placed by automatic annotation (unreviewed entries).

Sub-pathway: iminoaspartate from L-aspartate (oxidase route)
Step 1 of 1: L-aspartate oxidase (EC 1.4.3.16). Genes: BTA35_0202415 (A0A1T1HF04)
  L-aspartate + O2 = iminosuccinate + H2O2 [RHEA:25876]

Sub-pathway: quinolinate from iminoaspartate
Step 1 of 1: quinolinate synthase (EC 2.5.1.72). Genes: nadA (BTA35_0203200, A0A1T1HFB2)
  iminosuccinate + dihydroxyacetone phosphate = quinolinate + phosphate + 2 H2O + H(+) [RHEA:25888]

Sub-pathway: nicotinate D-ribonucleotide from quinolinate
Step 1 of 1: nicotinate-nucleotide diphosphorylase (carboxylating) (EC 2.4.2.19). Genes: BTA35_0208130 (A0A1T1HC15)
  nicotinate beta-D-ribonucleotide + CO2 + diphosphate = quinolinate + 5-phospho-alpha-D-ribose 1-diphosphate + 2 H(+) [RHEA:12733]

Sub-pathway: deamido-NAD(+) from nicotinate D-ribonucleotide
Step 1 of 1: nicotinate-nucleotide adenylyltransferase (EC 2.7.7.18). Genes: nadD (BTA35_0213570, A0A1T1H9K5)
  nicotinate beta-D-ribonucleotide + ATP + H(+) = deamido-NAD(+) + diphosphate [RHEA:22860]

Sub-pathway: NAD(+) from deamido-NAD(+) (ammonia route)
Step 1 of 1: NAD(+) synthase (EC 6.3.1.5). Genes: nadE (BTA35_0211215, A0A1T1HAT5)
  deamido-NAD(+) + NH4(+) + ATP = AMP + diphosphate + NAD(+) + H(+) [RHEA:21188]
